AMP biosynthesis via de novo pathway in Thalassolituus maritimus

Class: Purine metabolism. Proteins placed by automatic annotation (unreviewed entries).

Sub-pathway: AMP from IMP
Step 1 of 2: adenylosuccinate synthase (EC 6.3.4.4). Genes: purA (SAMN05421686_102200, A0A1N7JUP4), purA (SAMN05421686_107181, A0A1N7NPX0)
  IMP + L-aspartate + GTP = N(6)-(1,2-dicarboxyethyl)-AMP + GDP + phosphate + 2 H(+) [RHEA:15753]
Step 2 of 2: adenylosuccinate lyase (EC 4.3.2.2). Genes: SAMN05421686_11433 (A0A1N7Q604)
  (2S)-2-[5-amino-1-(5-phospho-beta-D-ribosyl)imidazole-4-carboxamido]succinate = 5-amino-1-(5-phospho-beta-D-ribosyl)imidazole-4-carboxamide + fumarate [RHEA:23920]
  N(6)-(1,2-dicarboxyethyl)-AMP = fumarate + AMP [RHEA:16853]
